A KEGG organism pathway
Organism: Thiothrix litoralis (Prokaryotes > Bacteria > other Gammaproteobacteria > Thiothrix)
Genes are placed on KEGG's reference pathway by orthology. The organism may not use every step.

## Reaction sequence 1 (genes listed for only part of it)
1. D-Glucose 1-phosphate => UDP-glucose. UTP + D-Glucose 1-phosphate <=> Diphosphate + UDP-glucose (R00289, EC 2.7.7.9). Catalysed by UTP--glucose-1-phosphate uridylyltransferase: galU (J9253_08480).
2. UDP-glucose => Amylose. Reaction R00292. No gene is listed for this step.
3. From the substrate of step 1: D-Glucose 1-phosphate => ADP-glucose. ATP + D-Glucose 1-phosphate <=> Diphosphate + ADP-glucose (R00948, EC 2.7.7.27). Catalysed by glucose-1-phosphate adenylyltransferase: glgC (J9253_04140), glgC (J9253_16305).
4. ADP-glucose => Amylose. ADP-glucose + Amylose <=> ADP + Amylose (R02421, EC 2.4.1.21). Catalysed by starch synthase: glgA (J9253_16285).
5. Amylose <=> Starch (R02110, EC 2.4.1.18). Catalysed by 1,4-alpha-glucan branching enzyme: glgB (J9253_16290).

## Reaction sequence 2
1. Starch => D-Glucose 1-phosphate. Starch + Orthophosphate <=> Amylose + D-Glucose 1-phosphate (R02111, EC 2.4.1.1). Catalysed by glycogen phosphorylase: J9253_16280; 4-alpha-glucanotransferase: malQ (J9253_16295).
2. D-Glucose 1-phosphate <=> D-Glucose 6-phosphate (R08639, EC 5.4.2.2). Catalysed by phosphoglucomutase: J9253_02015; phosphomannomutase / phosphoglucomutase: J9253_04845.

## Further reactions
- Starch => Maltodextrin. Starch + n H2O <=> (n+1) Maltodextrin (R11261, EC 3.2.1.68). Catalysed by isoamylase: glgX (J9253_04570).
- D-Glucose 1-phosphate => CDP-glucose. CTP + D-Glucose 1-phosphate <=> Diphosphate + CDP-glucose (R00956, EC 2.7.7.33). Catalysed by glucose-1-phosphate cytidylyltransferase: rfbF (J9253_00225).
- D-Glucose => D-Glucose 6-phosphate. ATP + D-Glucose <=> ADP + D-Glucose 6-phosphate (R00299, EC 2.7.1.2). Catalysed by glucokinase: glk (J9253_04575).
- D-Glucose 6-phosphate <=> D-Fructose 6-phosphate (R00771, EC 5.3.1.9). Catalysed by glucose-6-phosphate isomerase: pgi (J9253_16310).
- Maltose => D-Glucose + Amylose. Amylose + n D-Glucose <=> n Maltose (R05196, EC 2.4.1.25). Catalysed by 4-alpha-glucanotransferase: malQ.
- UDP-glucose => Sucrose 6'-phosphate. UDP-glucose + D-Fructose 6-phosphate <=> UDP + Sucrose 6'-phosphate (R00766, EC 2.4.1.14). Catalysed by sucrose-phosphate synthase: J9253_00770.
- D-Fructose => D-Fructose 6-phosphate. ATP + D-Fructose <=> ADP + D-Fructose 6-phosphate (R00760, EC 2.7.1.4). Catalysed by fructokinase: J9253_00755, J9253_06415, J9253_13895.
- Sucrose => D-Fructose + Amylose. Sucrose + Amylose <=> D-Fructose + Amylose (R01823, EC 2.4.1.4). Catalysed by amylosucrase: J9253_00595.

## Compounds on the reference map, across all species
UDP-glucose; D-Glucose; D-Fructose 6-phosphate; Sucrose; D-Glucose 6-phosphate; D-Fructose; D-Glucose 1-phosphate; Cellobiose; Maltose; Isomaltose; Starch; Dextran; GDP-glucose; ADP-glucose; CDP-glucose; beta-D-Glucose 1-phosphate; alpha,alpha'-Trehalose 6-phosphate; Amylose; Dextrin; Cellulose; beta-D-Glucoside; 1,3-beta-D-Glucan; Cyclomaltodextrin; alpha,alpha-Trehalose; alpha-D-Glucose 1,6-bisphosphate; Levanbiose; Cellodextrin; Maltodextrin; Sucrose 6'-phosphate; Maltose 6'-phosphate; (2,1-beta-D-Fructosyl)n; 6-Phospho-beta-D-glucosyl-(1,4)-D-glucose; 3-Ketosucrose; Levan; 1-alpha-D-[(1->4)-alpha-D-Glucosyl](n-1)-alpha-D-glucopyranoside; Sucrose 6-phosphate; alpha-Maltose 1-phosphate

Name of this pathway: Starch and sucrose metabolism - Thiothrix litoralis
KEGG pathway tlo00500
Class: Metabolism > Carbohydrate metabolism

## Modules complete in this genome
- Glycogen biosynthesis, glucose-1P => glycogen/starch (M00854)

## Related pathways
- Glycolysis / Gluconeogenesis; Mycolic acid biosynthesis; Amino sugar and nucleotide sugar metabolism
